One subsystem of AGORA2 Methanobrevibacter smithii ATCC 35061, a genome-scale metabolic model of Methanobrevibacter smithii ATCC 35061, version 2.01: 5 reactions and 2 genes.
Reactions are grouped by the subsystem they have in other AGORA2 strains.

1. Dimethylallyltranstransferase, EC 2.5.1.1
   Dimethylallyl diphosphate + Isopentenyl diphosphate -> Geranyl diphosphate + Diphosphate  (cytoplasm)

2. Geranyltranstransferase, EC 2.5.1.10
   Geranyl diphosphate + Isopentenyl diphosphate -> Farnesyl diphosphate + Diphosphate  (cytoplasm)

3. Farnesyltranstransferase, EC 2.5.1.29
   Farnesyl diphosphate + Isopentenyl diphosphate -> 2-trans,6-trans,10-trans-geranylgeranyl diphosphate(3-) + Diphosphate  (cytoplasm)

4. Farnesyltranstransferase (Trans, Trans, Cis-Geranylgeranyl Diphosphate-Generating), EC 2.5.1.-
   Farnesyl diphosphate + Isopentenyl diphosphate -> Diphosphate + trans,trans,cis-Geranylgeranyl diphosphate  (cytoplasm)
   Genes: peg.98

5. (R)-Mevalonate:NADP+ Oxidoreductase (Coa Acylating), EC 1.1.1.34
   Coenzyme A + (R)-mevalonate + 2 Nicotinamide adenine dinucleotide phosphate <-> 2 proton + Hydroxymethylglutaryl-CoA + 2 Nicotinamide adenine dinucleotide phosphate - reduced  (cytoplasm)
   Genes: peg.230

Subsystem: Cholesterol metabolism